A KEGG organism pathway
Organism: Turicibacter sp. H121 (Prokaryotes > Bacteria > other Bacillota > Turicibacter)
Genes are placed on KEGG's reference pathway by orthology. The organism may not use every step.

## Reactions
  3-Methyl-2-oxobutanoic acid => L-Valine. L-Valine + 2-Oxoglutarate <=> 3-Methyl-2-oxobutanoic acid + L-Glutamate (R01214, EC 2.6.1.42). Catalysed by branched-chain amino acid aminotransferase: AT726_09000.
  (S)-3-Methyl-2-oxopentanoic acid => L-Isoleucine. L-Isoleucine + 2-Oxoglutarate <=> (S)-3-Methyl-2-oxopentanoic acid + L-Glutamate (R02199, EC 2.6.1.42). Catalysed by branched-chain amino acid aminotransferase: AT726_09000.
  L-Threonine => 2-Oxobutanoate. L-Threonine <=> 2-Oxobutanoate + Ammonia (R00996, EC 4.3.1.19). Catalysed by threonine dehydratase: AT726_06570.
  L-Leucine <=> 4-Methyl-2-oxopentanoate. L-Leucine + 2-Oxoglutarate <=> 4-Methyl-2-oxopentanoate + L-Glutamate (R01090, EC 2.6.1.42). Catalysed by branched-chain amino acid aminotransferase: AT726_09000.

## Compounds on the reference map, across all species
Pyruvate; Acetyl-CoA; 2-Oxobutanoate; L-Leucine; 3-Methyl-2-oxobutanoic acid; L-Valine; L-Threonine; 4-Methyl-2-oxopentanoate; L-Isoleucine; (S)-3-Methyl-2-oxopentanoic acid; 2-Methylmaleate; alpha-Isopropylmalate; (R)-2-Methylmalate; 2-Isopropylmaleate; 3-Hydroxy-3-methyl-2-oxobutanoic acid; (2S)-2-Isopropyl-3-oxosuccinate; (R)-2,3-Dihydroxy-3-methylbutanoate; (2R,3S)-3-Isopropylmalate; (S)-2-Aceto-2-hydroxybutanoate; (R)-2,3-Dihydroxy-3-methylpentanoate; (S)-2-Acetolactate; D-erythro-3-Methylmalate; (R)-3-Hydroxy-3-methyl-2-oxopentanoate

Name of this pathway: Valine, leucine and isoleucine biosynthesis - Turicibacter sp. H121
KEGG pathway tur00290
Class: Metabolism > Amino acid metabolism

## Related pathways
  Glycine, serine and threonine metabolism; Valine, leucine and isoleucine degradation; Pyruvate metabolism
